Beta oxidation of di-unsaturated fatty acids (n-6) (peroxisomal) in Haemonchus contortus
Subsystem of Haecon_GEMv0.1 (haecon-GEM), a genome-scale metabolic model of Haemonchus contortus. It holds 18 reactions and 7 genes.

1. MAR03323, EC 5.3.3.8
   (2E)-decenoyl-CoA ⇌ trans-3-decenoyl-CoA  (peroxisome)
   Genes: V3C99_005832 and V3C99_013502

2. MAR02804, EC 1.3.99.13, 1.3.3.6
   FAD + linoleoyl-CoA ⇌ FADH2 + trans,cis,cis-2,9,12-octadecatrienoyl-CoA  (peroxisome)
   Genes: V3C99_007326 or V3C99_009513
   Evidence: PMID 10407780, 11356167, 8973539

3. MAR03302, EC 4.2.1.17
   H2O + trans,cis,cis-2,9,12-octadecatrienoyl-CoA → (3S)-3-hydroxylinoleoyl-CoA  (peroxisome)
   Genes: V3C99_005832 and V3C99_013502
   Evidence: PMID 9920399, 10407780, 7923814, 9568246

4. MAR03304, EC 1.1.1.35, 1.1.1.211
   (3S)-3-hydroxylinoleoyl-CoA + NAD+ → 3-oxolinoleoyl-CoA + H+ + NADH  (peroxisome)
   Genes: V3C99_000507 and V3C99_011642
   Evidence: PMID 7846063

5. MAR03305, EC 2.3.1.16
   3-oxolinoleoyl-CoA + CoA → acetyl-CoA + cis,cis-palmito-7,10-dienoyl-CoA  (peroxisome)
   Genes: V3C99_000507 and V3C99_015297
   Evidence: PMID 10407780, 9920399, 7923814, 9568246

6. MAR02808, EC 1.3.99.13, 1.3.3.6
   cis,cis-palmito-7,10-dienoyl-CoA + FAD ⇌ FADH2 + trans,cis,cis-2,7,10-hexadecatrienoyl-CoA  (peroxisome)
   Genes: V3C99_007326 or V3C99_009513
   Evidence: PMID 10407780, 11356167, 8973539

7. MAR03307, EC 4.2.1.17
   H2O + trans,cis,cis-2,7,10-hexadecatrienoyl-CoA → (3S)-3-hydroxy-cis,cis-palmito-7,10-dienoyl-CoA  (peroxisome)
   Genes: V3C99_005832 and V3C99_013502
   Evidence: PMID 9920399, 9568246, 7923814, 10407780, 7775433

8. MAR03309, EC 1.1.1.35, 1.1.1.211
   (3S)-3-hydroxy-cis,cis-palmito-7,10-dienoyl-CoA + NAD+ → 3-oxo-cis,cis-7,10-hexadecadienoyl-CoA + H+ + NADH  (peroxisome)
   Genes: V3C99_000507 and V3C99_011642
   Evidence: PMID 10407780, 7775433

9. MAR03310, EC 2.3.1.16
   3-oxo-cis,cis-7,10-hexadecadienoyl-CoA + CoA → acetyl-CoA + cis,cis-myristo-5,8-dienoyl-CoA  (peroxisome)
   Genes: V3C99_000507 and V3C99_015297
   Evidence: PMID 10407780, 9568246, 7923814, 9920399, 7775433

10. MAR02810, EC 1.3.99.13, 1.3.3.6
   cis,cis-myristo-5,8-dienoyl-CoA + FAD ⇌ FADH2 + trans-2-cis,cis-5,8-tetradecatrienoyl-CoA  (peroxisome)
   Genes: V3C99_007326 or V3C99_009513
   Evidence: PMID 10407780, 11356167, 8973539

11. MAR03312, EC 4.2.1.17
   H2O + trans-2-cis,cis-5,8-tetradecatrienoyl-CoA → 3(S)-hydroxy-(5Z,8Z)-tetradecadienoyl-CoA  (peroxisome)
   Genes: V3C99_005832 and V3C99_013502
   Evidence: PMID 9920399, 10407780, 7923814, 9568246

12. MAR03314, EC 1.1.1.35, 1.1.1.211
   3(S)-hydroxy-(5Z,8Z)-tetradecadienoyl-CoA + NAD+ → 3-oxo-cis,cis-5,8-tetradecadienoyl-CoA + H+ + NADH  (peroxisome)
   Genes: V3C99_000507 and V3C99_011642
   Evidence: PMID 11451959

13. MAR03315, EC 2.3.1.16
   3-oxo-cis,cis-5,8-tetradecadienoyl-CoA + CoA → acetyl-CoA + cis,cis-3,6-dodecadienoyl-CoA  (peroxisome)
   Genes: V3C99_000507 and V3C99_015297
   Evidence: PMID 10407780, 9920399, 7923814, 9568246

14. cis,cis-3,6-Dodecadienoyl-CoA delta3-cis-delta2-trans-isomerase, EC 5.3.3.8
   cis,cis-3,6-dodecadienoyl-CoA → trans,cis-lauro-2,6-dienoyl-CoA  (peroxisome)
   Genes: V3C99_005832 and V3C99_013502
   Evidence: PMID 10407780

15. MAR03317, EC 4.2.1.17
   H2O + trans,cis-lauro-2,6-dienoyl-CoA → (3S)-3-hydroxydodec-cis-6-enoyl-CoA  (peroxisome)
   Genes: V3C99_005832 and V3C99_013502
   Evidence: PMID 9920399, 10407780, 7923814, 9568246

16. MAR03319, EC 1.1.1.35, 1.1.1.211
   (3S)-3-hydroxydodec-cis-6-enoyl-CoA + NAD+ → 3-oxolaur-6-cis-enoyl-CoA + H+ + NADH  (peroxisome)
   Genes: V3C99_000507 and V3C99_011642

17. MAR03320, EC 2.3.1.16
   3-oxolaur-6-cis-enoyl-CoA + CoA → 4-cis-decenoyl-CoA + acetyl-CoA  (peroxisome)
   Genes: V3C99_000507 and V3C99_015297
   Evidence: PMID 7923814, 9920399, 10407780, 9568246

18. MAR03321, EC 1.3.3.6
   4-cis-decenoyl-CoA → 2-trans-4-cis-decadienoyl-CoA + 2 H+  (peroxisome)
   Genes: V3C99_007326 or V3C99_009513
   Evidence: PMID 8973539, 10407780, 11356167